Organism: alpha proteobacterium IMCC14465. Proteins placed by automatic annotation (unreviewed entries).

Sub-pathway: glycine from L-serine
Step 1 of 1: glycine hydroxymethyltransferase (EC 2.1.2.1). Genes: glyA (IMCC14465_18900, J9DEP7)
  (6R)-5,10-methylene-5,6,7,8-tetrahydrofolate + glycine + H2O = (6S)-5,6,7,8-tetrahydrofolate + L-serine [RHEA:15481]

Pathway: glycine biosynthesis (amino-acid biosynthesis) in alpha proteobacterium IMCC14465.
